Heme O biosynthesis in Ureibacillus yapensis

Class: Porphyrin-containing compound metabolism. Proteins placed by automatic annotation (unreviewed entries).

Sub-pathway: heme O from protoheme
Step 1 of 1: heme o synthase (EC 2.5.1.141). Genes: ctaB (D1B33_04555, A0A396SGE6)
  heme b + (2E,6E)-farnesyl diphosphate + H2O = Fe(II)-heme o + diphosphate [RHEA:28070]
